MapMan bin: Protein translocation > peroxisome > importomer translocation system > cargo-receptor system > component Pex5
Species: Cucumis sativus L.
Database: MapMan bin assignment (PLAZA 5.0)
Identifier: 23.4.1.1.1
Parent bin: Protein translocation > peroxisome > importomer translocation system > cargo-receptor system

Genes assigned to this bin (1):
- CsaV3_3G003580
